Organism: Andreprevotia lacus DSM 23236. Proteins placed by automatic annotation (unreviewed entries).

Sub-pathway: protoheme from protoporphyrin-IX
Step 1 of 1: protoporphyrin ferrochelatase (EC 4.98.1.1); coproporphyrin ferrochelatase (EC 4.99.1.9). Genes: hemH (SAMN02745857_03481, A0A1W1XY76)
  heme b + 2 H(+) = protoporphyrin IX + Fe(2+) [RHEA:22584]
  Fe-coproporphyrin III + 2 H(+) = coproporphyrin III + Fe(2+) [RHEA:49572]

Not placed at a step:
Other members. Genes: SAMN02745857_01213 (A0A1W1XC76)

Pathway: protoheme biosynthesis (porphyrin-containing compound metabolism) in Andreprevotia lacus DSM 23236.
